Pentose phosphate pathway in Pongo abelii

Class: Carbohydrate degradation. Proteins placed by automatic annotation (unreviewed entries).

Sub-pathway: D-glyceraldehyde 3-phosphate and beta-D-fructose 6-phosphate from D-ribose 5-phosphate and D-xylulose 5-phosphate (non-oxidative stage)
Step 2 of 3: transaldolase (EC 2.2.1.2). Genes: TALDO1 (H2NCB7)
  D-sedoheptulose 7-phosphate + D-glyceraldehyde 3-phosphate = D-erythrose 4-phosphate + beta-D-fructose 6-phosphate [RHEA:17053]

Sub-pathway: D-ribulose 5-phosphate from D-glucose 6-phosphate (oxidative stage)
Step 1 of 3: glucose-6-phosphate dehydrogenase (NADP(+)) (EC 1.1.1.49); glucose-6-phosphate dehydrogenase [NAD(P)(+)] (EC 1.1.1.363). Genes: G6PD (H2PXA0)
  D-glucose 6-phosphate + NADP(+) = 6-phospho-D-glucono-1,5-lactone + NADPH + H(+) [RHEA:15841]
Step 2 of 3: 6-phosphogluconolactonase (EC 3.1.1.31). Genes: PGLS (H2NY12)
  6-phospho-D-glucono-1,5-lactone + H2O = 6-phospho-D-gluconate + H(+) [RHEA:12556]
Step 2 of 3: 6-phosphogluconolactonase (EC 3.1.1.31); glucose-6-phosphate dehydrogenase (NADP(+)) (EC 1.1.1.49); glucose-6-phosphate dehydrogenase [NAD(P)(+)] (EC 1.1.1.363); glucose 1-dehydrogenase [NAD(P)(+)] (EC 1.1.1.47). Genes: H6PD (H2N975)
  6-phospho-D-glucono-1,5-lactone + H2O = 6-phospho-D-gluconate + H(+) [RHEA:12556]
  D-glucose 6-phosphate + NADP(+) = 6-phospho-D-glucono-1,5-lactone + NADPH + H(+) [RHEA:15841]
  D-glucose 6-phosphate + NAD(+) = 6-phospho-D-glucono-1,5-lactone + NADH + H(+) [RHEA:38215]
  D-glucose + NADP(+) = D-glucono-1,5-lactone + NADPH + H(+) [RHEA:14405]
  D-galactose 6-phosphate + NAD(+) = 6-phospho-D-galactono-1,5-lactone + NADH + H(+) [RHEA:62076]
  D-galactose 6-phosphate + NADP(+) = 6-phospho-D-galactono-1,5-lactone + NADPH + H(+) [RHEA:62072]
  D-glucose + NAD(+) = D-glucono-1,5-lactone + NADH + H(+) [RHEA:14293]
  D-glucose 6-sulfate + NADP(+) = 6-sulfo-D-glucono-1,5-lactone + NADPH + H(+) [RHEA:62080]
  2-deoxy-D-glucose 6-phosphate + NAD(+) = 2-deoxy-6-phospho-D-glucono-1,5-lactone + NADH + H(+) [RHEA:62064]
  D-glucosamine 6-phosphate + NADP(+) = 2-amino-2-deoxy-6-phospho-D-glucono-1,5-lactone + NADPH + 2 H(+) [RHEA:62088]
  2-deoxy-D-glucose 6-phosphate + NADP(+) = 2-deoxy-6-phospho-D-glucono-1,5-lactone + NADPH + H(+) [RHEA:62068]
Step 3 of 3: phosphogluconate dehydrogenase (NADP(+)-dependent, decarboxylating) (EC 1.1.1.44). Genes: PGD (H2N959)
  6-phospho-D-gluconate + NADP(+) = D-ribulose 5-phosphate + CO2 + NADPH [RHEA:10116]

Not placed at a step:
Other members. Genes: RPIA (H2P5I9)
